Agmatine biosynthesis in Rhododendron williamsianum

Class: Amine and polyamine biosynthesis. Proteins placed by automatic annotation (unreviewed entries).

Sub-pathway: agmatine from L-arginine
Step 1 of 1: arginine decarboxylase (EC 4.1.1.19). Genes: C3L33_20771 (A0A6A4KGX9)
  L-arginine + H(+) = agmatine + CO2 [RHEA:17641]
